Glycogen biosynthesis in Rhodotorula diobovata

Class: Glycan biosynthesis. Proteins placed by automatic annotation (unreviewed entries).

Member: glycogen(starch) synthase (EC 2.4.1.11). Genes: DMC30DRAFT_131158 (A0A5C5G2P5)
  [(1->4)-alpha-D-glucosyl](n) + UDP-alpha-D-glucose = [(1->4)-alpha-D-glucosyl](n+1) + UDP + H(+) [RHEA:18549]
Other members. Genes: DMC30DRAFT_372299 (A0A5C5G3U4)
